Organism: Nibribacter ruber. Proteins placed by automatic annotation (unreviewed entries).

Member: ribonucleoside-diphosphate reductase (EC 1.17.4.1). Genes: GU926_11420 (A0A6P1NZQ8), GU926_11425 (A0A6P1P0C1)
  a 2'-deoxyribonucleoside 5'-diphosphate + [thioredoxin]-disulfide + H2O = a ribonucleoside 5'-diphosphate + [thioredoxin]-dithiol [RHEA:23252]

Pathway: DNA replication (genetic information processing) in Nibribacter ruber.
